One subsystem of EMBL GEMs Caloramator quimbayensis USBA 833, a genome-scale metabolic model of Caloramator quimbayensis USBA 833: 13 reactions and 11 genes.
The model file names no subsystems; reactions are grouped by the subsystem or pathway that their identifiers have in BiGG, VMH, KEGG or MetaCyc, so a group may be only a fragment of its pathway.

reaction | equation | compartment | EC | gene rule | PMID
Alanyl aminopeptidase (cys-gly) | Cys-Gly + H2O -> L-Cysteine + Glycine | cytosol | 3.4.13.18 | WP_078695722.1 | -
Cysteine synthase  Thiosulfate | O-Acetyl-L-serine + Reduced thioredoxin + Thiosulfate <-> Acetate + L-Cysteine + H+ + Sulfite + Oxidized thioredoxin | cytosol | 2.5.1.47, 2.5.1.49, 4.2.99.8 | WP_078697926.1 | -
Cysteine Desulfhydrase | L-Cysteine + H2O -> Hydrogen sulfide + Ammonium + Pyruvate | cytosol | 4.4.1.8 | WP_078695421.1 or WP_078696874.1 | -
Cysteine synthase | O-Acetyl-L-serine + Hydrogen sulfide -> Acetate + L-Cysteine + H+ | cytosol | 2.5.1.65 | WP_078697926.1 | -
Cysteine desulfurase | L-Cysteine -> L-Alanine + Sulfur | cytosol | - | WP_078695722.1 | -
Cysteine transaminase | 2-Oxoglutarate + L-Cysteine <-> L-Glutamate + Mercaptopyruvate | cytosol | 2.6.1.3 | WP_078696810.1 | -
Cysteine synthase | O-Acetyl-L-serine + Hydrogen sulfide -> Acetate + L-Cysteine | cytosol | 2.5.1.47, 2.5.1.65 | WP_078697926.1 | -
Sulfate adenyltransferase | ATP + GTP + H2O + Sulfate -> Adenosine 5'-phosphosulfate + GDP + Phosphate + Diphosphate | cytosol | 2.7.7.4 | WP_078697099.1 | -
Adenylyl-sulfate kinase | Adenosine 5'-phosphosulfate + ATP -> ADP + H+ + 3'-Phosphoadenylyl sulfate | cytosol | 2.7.1.25 | WP_078696452.1 | -
Phosphoadenylyl-sulfate reductase (thioredoxin) | 3'-Phosphoadenylyl sulfate + Reduced thioredoxin -> 2 H+ + Adenosine 3',5'-bisphosphate + Sulfite + Oxidized thioredoxin | cytosol | 1.8.4.8 | WP_078696688.1 | -
3',5'-bisphosphate nucleotidase | H2O + Adenosine 3',5'-bisphosphate -> AMP + Phosphate | cytosol | 3.1.3.7 | WP_078695868.1 | -
Serine O-acetyltransferase | Acetyl-CoA + L-Serine <-> O-Acetyl-L-serine + CoA | cytosol | 2.3.1.30 | WP_078697927.1 | -
O-acetyl-L-serine sulfhydrylase | O-Acetyl-L-serine + Thiosulfate -> Acetate + S-Sulfo-L-cysteine | cytosol | 2.5.1.47 | WP_078696226.1 or WP_078697926.1 | -

Genes: WP_078696452.1, WP_078697926.1, WP_078695722.1, WP_078695868.1, WP_078695421.1, WP_078696874.1, WP_078696810.1, WP_078696688.1, WP_078697099.1, WP_078697927.1, WP_078696226.1

Subsystem: Cysteine Metabolism